One subsystem of EMBL GEMs Streptomyces griseus subsp griseus NBRC 13350, a genome-scale metabolic model of Streptomyces griseus subsp griseus NBRC 13350: 16 reactions and 18 genes.
The model file names no subsystems; reactions are grouped by the subsystem or pathway that their identifiers have in BiGG, VMH, KEGG or MetaCyc, so a group may be only a fragment of its pathway.

1. Allantoate amidinohydrolase  reversible, EC 3.5.3.4
   Allantoate + H2O <=> (-)-Ureidoglycolate + Urea  (cytosol)
   Genes: WP_012380625.1 or WP_012380944.1

2. Phosphoribosylpyrophosphate synthetase, EC 2.7.6.1
   ATP + Alpha-D-Ribose 5-phosphate <=> AMP + H+ + 5-Phospho-alpha-D-ribose 1-diphosphate  (cytosol)
   Genes: WP_003968592.1

3. ATP phosphoribosyltransferase, EC 2.4.2.17
   ATP + 5-Phospho-alpha-D-ribose 1-diphosphate => Diphosphate + 1-(5-Phosphoribosyl)-ATP  (cytosol)
   Genes: WP_003970411.1

4. Phosphoribosyl-ATP pyrophosphatase, EC 3.6.1.31
   H2O + 1-(5-Phosphoribosyl)-ATP => H+ + Diphosphate + 1-(5-Phosphoribosyl)-AMP  (cytosol)
   Genes: AB0O73_RS22665

5. Phosphoribosyl-AMP cyclohydrolase, EC 3.5.4.19
   H2O + 1-(5-Phosphoribosyl)-AMP => 1-(5-Phosphoribosyl)-5-[(5-phosphoribosylamino)methylideneamino]imidazole-4-carboxamide  (cytosol)
   Genes: WP_003969755.1

6. 1-(5-phosphoribosyl)-5-[(5-phosphoribosylamino)methylideneamino)imidazole-4-carboxamide isomerase, EC 5.3.1.16
   1-(5-Phosphoribosyl)-5-[(5-phosphoribosylamino)methylideneamino]imidazole-4-carboxamide <=> 5-[(5-phospho-1-deoxyribulos-1-ylamino)methylideneamino]-1-(5-phosphoribosyl)imidazole-4-carboxamide  (cytosol)
   Genes: WP_003969744.1

7. Imidazole-glycerol-3-phosphate synthase, EC 4.1.3.-
   L-Glutamine + 5-[(5-phospho-1-deoxyribulos-1-ylamino)methylideneamino]-1-(5-phosphoribosyl)imidazole-4-carboxamide => 5-Amino-1-(5-Phospho-D-ribosyl)imidazole-4-carboxamide + D-erythro-1-(Imidazol-4-yl)glycerol 3-phosphate + L-Glutamate + H+  (cytosol)
   Genes: WP_012381324.1

8. Imidazoleglycerol-phosphate dehydratase, EC 4.2.1.19
   D-erythro-1-(Imidazol-4-yl)glycerol 3-phosphate => H2O + 3-(Imidazol-4-yl)-2-oxopropyl phosphate  (cytosol)
   Genes: WP_003969740.1

9. Histidinol-phosphate transaminase, EC 2.6.1.9
   L-Glutamate + 3-(Imidazol-4-yl)-2-oxopropyl phosphate => 2-Oxoglutarate + L-Histidinol phosphate  (cytosol)
   Genes: WP_012380056.1 or WP_012381322.1 or WP_012381437.1

10. Histidinol-phosphatase, EC 3.1.3.15
   H2O + L-Histidinol phosphate => L-Histidinol + Phosphate  (cytosol)
   Genes: WP_012378707.1

11. Histidinol dehydrogenase, EC 1.1.1.23
   H2O + L-Histidinol + 2 Nicotinamide adenine dinucleotide => 3 H+ + L-Histidine + 2 Nicotinamide adenine dinucleotide - reduced  (cytosol)
   Genes: WP_012381321.1

12. Histidase r, EC 4.3.1.3
   L-Histidine => Ammonium + Urocanate  (cytosol)
   Genes: WP_003966742.1

13. Urocanase, EC 4.2.1.49
   H2O + Urocanate => 4-Imidazolone-5-propanoate  (cytosol)
   Genes: WP_012380624.1

14. Imidazolonepropionase, EC 3.5.2.7
   H2O + 4-Imidazolone-5-propanoate => H+ + N-Formimidoyl-L-glutamate  (cytosol)
   Genes: WP_012380626.1

15. FORGLUIH, EC 3.5.3.13
   2 H+ + H2O + N-Formimidoyl-L-glutamate => Ammonia + N-Formyl-L-glutamate  (cytosol)
   Genes: WP_003968689.1

16. N-Formyl-L-glutamate amidohydrolase, EC 3.5.1.68
   H2O + N-Formyl-L-glutamate => Formate + L-Glutamate + 2 H+  (cytosol)

Subsystem: Histidine metabolism